Pathway: Pentose phosphate pathway - Pseudomonas coronafaciens pv. oryzae
KEGG pathway pcof00030
Organism: Pseudomonas coronafaciens pv. oryzae (Prokaryotes > Bacteria > other Gammaproteobacteria > Pseudomonas)
The steps and any description are KEGG's general ones. This genome's genes are matched to them by orthology.
Class: Metabolism > Carbohydrate metabolism

The pentose phosphate pathway is a process of glucose turnover that produces NADPH as reducing equivalents and pentoses as essential parts of nucleotides. There are two different phases in the pathway. One is irreversible oxidative phase in which glucose-6P is converted to ribulose-5P by oxidative decarboxylation, and NADPH is generated. The other is reversible non-oxidative phase in which phosphorylated sugars are interconverted to generate xylulose-5P, ribulose-5P, and ribose-5P. Phosphoribosyl pyrophosphate (PRPP) formed from ribose-5P is an activated compound used in the biosynthesis of histidine and purine/pyrimidine nucleotides. This pathway map also shows the Entner-Doudoroff pathway where 6-P-gluconate is dehydrated and then cleaved into pyruvate and glyceraldehyde-3P.

Pentose phosphate pathway (Pentose phosphate cycle) (module M00004, complete in this genome):
1) beta-D-Glucose 6-phosphate => D-Glucono-1,5-lactone 6-phosphate. beta-D-Glucose 6-phosphate + NADP+ <=> D-Glucono-1,5-lactone 6-phosphate + NADPH + H+ (R02736, EC 1.1.1.363, 1.1.1.49). Catalysed by glucose-6-phosphate 1-dehydrogenase: POR16_13365, zwf (POR16_18655). Alternatively: beta-D-Glucose 6-phosphate + NAD+ <=> D-Glucono-1,5-lactone 6-phosphate + NADH + H+ (R10907, EC 1.1.1.363). Catalysed by glucose-6-phosphate 1-dehydrogenase: POR16_13365, zwf.
2) D-Glucono-1,5-lactone 6-phosphate => 6-Phospho-D-gluconate. D-Glucono-1,5-lactone 6-phosphate + H2O <=> 6-Phospho-D-gluconate (R02035, EC 3.1.1.31). Catalysed by 6-phosphogluconolactonase: pgl (POR16_18650); 6-phosphogluconolactonase: POR16_11865, POR16_16210.
3) 6-Phospho-D-gluconate => D-Ribulose 5-phosphate. 6-Phospho-D-gluconate + NADP+ <=> D-Ribulose 5-phosphate + CO2 + NADPH + H+ (R01528, EC 1.1.1.44). Catalysed by 6-phosphogluconate dehydrogenase: gnd (POR16_13370). Alternatively: 6-Phospho-D-gluconate + NAD+ <=> D-Ribulose 5-phosphate + CO2 + NADH + H+ (R10221, EC 1.1.1.343). Catalysed by 6-phosphogluconate dehydrogenase: gnd.
4) D-Ribulose 5-phosphate <=> D-Xylulose 5-phosphate (R01529, EC 5.1.3.1). Catalysed by ribulose-phosphate 3-epimerase: POR16_22675.
5) From the product of step 3: D-Ribulose 5-phosphate <=> D-Ribose 5-phosphate. D-Ribose 5-phosphate <=> D-Ribulose 5-phosphate (R01056, EC 5.3.1.6). Catalysed by ribose 5-phosphate isomerase A: rpiA (POR16_23855); ribose 5-phosphate isomerase B: rpiB (POR16_12125).
6) D-Ribose 5-phosphate + D-Xylulose 5-phosphate <=> Sedoheptulose 7-phosphate + D-Glyceraldehyde 3-phosphate. Sedoheptulose 7-phosphate + D-Glyceraldehyde 3-phosphate <=> D-Ribose 5-phosphate + D-Xylulose 5-phosphate (R01641, EC 2.2.1.1). Catalysed by transketolase: POR16_18340, POR16_18345, tkt (POR16_23580).
7) Sedoheptulose 7-phosphate + D-Glyceraldehyde 3-phosphate <=> D-Erythrose 4-phosphate + D-Fructose 6-phosphate (R08575, EC 2.2.1.2). Catalysed by transaldolase: tal (POR16_08675).
8) D-Erythrose 4-phosphate + D-Xylulose 5-phosphate <=> D-Fructose 6-phosphate + D-Glyceraldehyde 3-phosphate. D-Fructose 6-phosphate + D-Glyceraldehyde 3-phosphate <=> D-Erythrose 4-phosphate + D-Xylulose 5-phosphate (R01067, EC 2.2.1.1). Catalysed by transketolase: POR16_18340, POR16_18345, tkt.
9) D-Fructose 6-phosphate <=> alpha-D-Glucose 6-phosphate. alpha-D-Glucose 6-phosphate <=> D-Fructose 6-phosphate (R13199, EC 5.3.1.9). Catalysed by glucose-6-phosphate isomerase: POR16_20045.
10) alpha-D-Glucose 6-phosphate <=> beta-D-Glucose 6-phosphate (R02739, EC 5.3.1.9). Catalysed by glucose-6-phosphate isomerase: POR16_20045.

Entner-Doudoroff pathway, glucose-6P => glyceraldehyde-3P + pyruvate (module M00008, complete in this genome):
1) beta-D-Glucose 6-phosphate => D-Glucono-1,5-lactone 6-phosphate. Reaction R02736 (POR16_13365, zwf), as in step 1 of module M00004.
2) D-Glucono-1,5-lactone 6-phosphate => 6-Phospho-D-gluconate. Reaction R02035 (pgl, POR16_11865, POR16_16210), as in step 2 of module M00004.
3) 6-Phospho-D-gluconate => 2-Dehydro-3-deoxy-6-phospho-D-gluconate. 6-Phospho-D-gluconate <=> 2-Dehydro-3-deoxy-6-phospho-D-gluconate + H2O (R02036, EC 4.2.1.12). Catalysed by phosphogluconate dehydratase: POR16_18715.
4) 2-Dehydro-3-deoxy-6-phospho-D-gluconate <=> D-Glyceraldehyde 3-phosphate + Pyruvate (R05605, EC 4.1.2.14). Catalysed by 2-dehydro-3-deoxyphosphogluconate aldolase / (4S)-4-hydroxy-2-oxoglutarate aldolase: eda (POR16_18645).

Further reactions:
  D-Fructose 1,6-bisphosphate <=> D-Glyceraldehyde 3-phosphate. D-Fructose 1,6-bisphosphate <=> Glycerone phosphate + D-Glyceraldehyde 3-phosphate (R01068, EC 4.1.2.13). Catalysed by fructose-bisphosphate aldolase, class II: fba (POR16_23550).
  D-Ribose 5-phosphate <=> 5-Phospho-alpha-D-ribose 1-diphosphate. ATP + D-Ribose 5-phosphate <=> AMP + 5-Phospho-alpha-D-ribose 1-diphosphate (R01049, EC 2.7.6.1). Catalysed by ribose-phosphate pyrophosphokinase: prs (POR16_19505).
  2-Dehydro-3-deoxy-D-gluconate => 2-Dehydro-3-deoxy-6-phospho-D-gluconate. ATP + 2-Dehydro-3-deoxy-D-gluconate <=> ADP + 2-Dehydro-3-deoxy-6-phospho-D-gluconate (R01541, EC 2.7.1.45). Catalysed by 2-dehydro-3-deoxygluconokinase: POR16_11955.
  D-Fructose 1,6-bisphosphate => D-Fructose 6-phosphate. D-Fructose 1,6-bisphosphate + H2O <=> D-Fructose 6-phosphate + Orthophosphate (R00762, EC 3.1.3.11). Catalysed by fructose-1,6-bisphosphatase I: POR16_01540.
  alpha-D-Glucose 6-phosphate <=> beta-D-Fructose 6-phosphate (R02740, EC 5.3.1.9). Catalysed by glucose-6-phosphate isomerase: POR16_20045.
  D-Gluconic acid => 6-Phospho-D-gluconate. ATP + D-Gluconic acid <=> ADP + 6-Phospho-D-gluconate (R01737, EC 2.7.1.12). Catalysed by gluconokinase: POR16_15235.
  D-Glucono-1,5-lactone => D-Gluconic acid. D-Glucono-1,5-lactone + H2O <=> D-Gluconic acid (R01519, EC 3.1.1.17). Catalysed by gluconolactonase: POR16_18460.
  D-Ribose <=> D-Ribose 5-phosphate. ATP + D-Ribose <=> ADP + D-Ribose 5-phosphate (R01051, EC 2.7.1.15). Catalysed by ribokinase: rbsK (POR16_10265), rbsK (POR16_12995).
  alpha-D-Ribose 1-phosphate <=> D-Ribose 5-phosphate (R01057, EC 5.4.2.2). Catalysed by phosphoglucomutase: POR16_13075; phosphomannomutase / phosphoglucomutase: POR16_00155.
  beta-D-Glucose <=> D-Glucono-1,5-lactone. beta-D-Glucose + NAD+ <=> D-Glucono-1,5-lactone + NADH + H+ (R01520, EC 1.1.1.47). Catalysed by glucose 1-dehydrogenase: POR16_10780.
  beta-D-Glucose <=> D-Glucono-1,5-lactone. beta-D-Glucose + NADP+ <=> D-Glucono-1,5-lactone + NADPH + H+ (R01521, EC 1.1.1.47). Catalysed by glucose 1-dehydrogenase: POR16_10780.
  2-Amino-2-deoxy-D-gluconate => 2-Dehydro-3-deoxy-D-gluconate. 2-Amino-2-deoxy-D-gluconate <=> 2-Dehydro-3-deoxy-D-gluconate + Ammonia (R01544, EC 4.3.1.9). Catalysed by glucosaminate ammonia-lyase: trxB (POR16_19185).
  2-Deoxy-D-ribose 5-phosphate <=> D-Glyceraldehyde 3-phosphate. 2-Deoxy-D-ribose 5-phosphate <=> D-Glyceraldehyde 3-phosphate + Acetaldehyde (R01066, EC 4.1.2.4). Catalysed by deoxyribose-phosphate aldolase: POR16_12975, deoC (POR16_19980).
  Deoxyribose <=> 2-Deoxy-D-ribose 5-phosphate. 2-Deoxy-D-ribose 5-phosphate + ADP <=> Deoxyribose + ATP (R02750, EC 2.7.1.15, 2.7.1.229). Catalysed by ribokinase: rbsK.
  D-Glucose => D-Glucono-1,5-lactone. D-Glucose + Ubiquinone <=> D-Glucono-1,5-lactone + Ubiquinol (R06620, EC 1.1.5.2). Catalysed by quinoprotein glucose dehydrogenase: POR16_05680, POR16_12135.
  D-Ribose 1,5-bisphosphate => 5-Phospho-alpha-D-ribose 1-diphosphate. D-Ribose 1,5-bisphosphate + ATP <=> 5-Phospho-alpha-D-ribose 1-diphosphate + ADP (R06836, EC 2.7.4.23). Catalysed by ribose 1,5-bisphosphokinase: phnN (POR16_10645).

Other genes on the map:
  POR16_19025: bifunctional glyoxylate/hydroxypyruvate reductase

Modules complete in this genome:
  Pentose phosphate pathway (Pentose phosphate cycle) (M00004)
  PRPP biosynthesis, ribose-5P => PRPP (M00005)
  Pentose phosphate pathway, oxidative phase, glucose-6P => ribulose-5P (M00006)
  Pentose phosphate pathway, non-oxidative phase, fructose-6P => ribose-5P (M00007)
  Entner-Doudoroff pathway, glucose-6P => glyceraldehyde-3P + pyruvate (M00008)
